Organism: Sulfurivirga caldicuralii. Proteins placed by automatic annotation (unreviewed entries).

Sub-pathway: 5-aminolevulinate from L-glutamyl-tRNA(Glu)
Step 1 of 2: glutamyl-tRNA reductase (EC 1.2.1.70). Genes: hemA (SAMN05443662_1373, A0A1N6GJH6)
  (S)-4-amino-5-oxopentanoate + tRNA(Glu) + NADP(+) = L-glutamyl-tRNA(Glu) + NADPH + H(+) [RHEA:12344]
Step 2 of 2: glutamate-1-semialdehyde 2,1-aminomutase (EC 5.4.3.8). Genes: hemL (SAMN05443662_0815, A0A1N6EXG4)
  (S)-4-amino-5-oxopentanoate = 5-aminolevulinate [RHEA:14265]

Sub-pathway: coproporphyrinogen-III from 5-aminolevulinate
Step 1 of 4: porphobilinogen synthase (EC 4.2.1.24). Genes: SAMN05443662_0154 (A0A1N6DHY4)
  2 5-aminolevulinate = porphobilinogen + 2 H2O + H(+) [RHEA:24064]
Step 2 of 4: hydroxymethylbilane synthase (EC 2.5.1.61). Genes: hemC (SAMN05443662_0010, A0A1N6DBS5)
  4 porphobilinogen + H2O = hydroxymethylbilane + 4 NH4(+) [RHEA:13185]
Step 3 of 4: uroporphyrinogen-III synthase (EC 4.2.1.75). Genes: SAMN05443662_0011 (A0A1N6DBL3)
  hydroxymethylbilane = uroporphyrinogen III + H2O [RHEA:18965]
Step 4 of 4: uroporphyrinogen decarboxylase (EC 4.1.1.37). Genes: hemE (SAMN05443662_0132, A0A1N6DGN8)
  uroporphyrinogen III + 4 H(+) = coproporphyrinogen III + 4 CO2 [RHEA:19865]

Sub-pathway: protoporphyrinogen-IX from coproporphyrinogen-III (AdoMet route)
Step 1 of 1: coproporphyrinogen dehydrogenase (EC 1.3.98.3). Genes: SAMN05443662_0338 (A0A1N6DQ08)
  coproporphyrinogen III + 2 S-adenosyl-L-methionine = protoporphyrinogen IX + 2 5'-deoxyadenosine + 2 L-methionine + 2 CO2 [RHEA:15425]

Sub-pathway: protoporphyrinogen-IX from coproporphyrinogen-III (O2 route)
Step 1 of 1: coproporphyrinogen oxidase (EC 1.3.3.3). Genes: hemF (SAMN05443662_1621, A0A1N6H9S6)
  coproporphyrinogen III + O2 + 2 H(+) = protoporphyrinogen IX + 2 CO2 + 2 H2O [RHEA:18257]

Sub-pathway: protoporphyrin-IX from protoporphyrinogen-IX
Step 1 of 1. Genes: SAMN05443662_0841 (A0A1N6EZ21)
  protoporphyrinogen IX + 3 A = protoporphyrin IX + 3 AH2 [RHEA:62000]

Pathway: protoporphyrin-IX biosynthesis (porphyrin-containing compound metabolism) in Sulfurivirga caldicuralii.
